# RNA biosynthesis > RNA polymerase II-dependent transcription > transcription co-activation > MEDIATOR complex > head module > component MED6

Organism: Avicennia marina
Source: MapMan bin assignment (PLAZA 5.0)

Genes assigned to this bin (1):
- MSTRG.11013

Identifier: 15.3.4.4.1.1
Parent bin: RNA biosynthesis > RNA polymerase II-dependent transcription > transcription co-activation > MEDIATOR complex > head module
